Organism: Maridesulfovibrio ferrireducens. Proteins placed by automatic annotation (unreviewed entries).

Member: phosphatidylglycerol--prolipoprotein diacylglyceryl transferase (EC 2.5.1.145). Genes: lgt (SAMN05660337_2467, A0A1G9I6K4), lgt (SAMN05660337_3016, A0A1G9KAT0)
  L-cysteinyl-[prolipoprotein] + a 1,2-diacyl-sn-glycero-3-phospho-(1'-sn-glycerol) = an S-1,2-diacyl-sn-glyceryl-L-cysteinyl-[prolipoprotein] + sn-glycerol 1-phosphate + H(+) [RHEA:56712]

Pathway: lipoprotein biosynthesis (diacylglyceryl transfer) (protein modification) in Maridesulfovibrio ferrireducens.
